Organism: Aquicella siphonis. Proteins placed by automatic annotation (unreviewed entries).

Sub-pathway: (R)-pantoate from 3-methyl-2-oxobutanoate
Step 1 of 2: 3-methyl-2-oxobutanoate hydroxymethyltransferase (EC 2.1.2.11). Genes: panB (AQUSIP_17590, A0A5E4PJH1)
  (6R)-5,10-methylene-5,6,7,8-tetrahydrofolate + 3-methyl-2-oxobutanoate + H2O = 2-dehydropantoate + (6S)-5,6,7,8-tetrahydrofolate [RHEA:11824]

Sub-pathway: beta-alanine from L-aspartate
Step 1 of 1: aspartate 1-decarboxylase (EC 4.1.1.11). Genes: panD (AQUSIP_17570, A0A5E4PHQ5)
  L-aspartate + H(+) = beta-alanine + CO2 [RHEA:19497]

Sub-pathway: (R)-pantothenate from (R)-pantoate and beta-alanine
Step 1 of 1: pantoate--beta-alanine ligase (AMP-forming) (EC 6.3.2.1). Genes: panC (AQUSIP_17580, A0A5E4PIP8)
  (R)-pantoate + beta-alanine + ATP = (R)-pantothenate + AMP + diphosphate + H(+) [RHEA:10912]

Pathway: (R)-pantothenate biosynthesis (cofactor biosynthesis) in Aquicella siphonis.
